GMP biosynthesis in Domibacillus aminovorans

Class: Purine metabolism. Proteins placed by automatic annotation (unreviewed entries).

Sub-pathway: GMP from XMP (L-Gln route)
Step 1 of 1: GMP synthase (glutamine-hydrolyzing) (EC 6.3.5.2). Genes: guaA (AWH49_09660, A0A177KIT6)
  XMP + L-glutamine + ATP + H2O = GMP + L-glutamate + AMP + diphosphate + 2 H(+) [RHEA:11680]
